L-methionine biosynthesis via de novo pathway in Streptomyces seoulensis

Class: Amino-acid biosynthesis. Proteins placed by automatic annotation (unreviewed entries).

Sub-pathway: L-homoserine from L-aspartate
Step 1 of 3: aspartate kinase (EC 2.7.2.4). Genes: D0Z67_15650 (A0A4P6TVP3)
  L-aspartate + ATP = 4-phospho-L-aspartate + ADP [RHEA:23776]
Step 2 of 3: aspartate-semialdehyde dehydrogenase (EC 1.2.1.11). Genes: asd (D0Z67_09610, A0A4P6TSZ7), asd (D0Z67_15655, A0A4P6TVZ7)
  L-aspartate 4-semialdehyde + phosphate + NADP(+) = 4-phospho-L-aspartate + NADPH + H(+) [RHEA:24284]
Step 3 of 3: homoserine dehydrogenase (EC 1.1.1.3). Genes: D0Z67_19935 (A0A4P6U4J2)
  L-homoserine + NAD(+) = L-aspartate 4-semialdehyde + NADH + H(+) [RHEA:15757]
  L-homoserine + NADP(+) = L-aspartate 4-semialdehyde + NADPH + H(+) [RHEA:15761]

Sub-pathway: L-methionine from L-homocysteine (MetE route)
Step 1 of 1: 5-methyltetrahydropteroyltriglutamate--homocysteine S-methyltransferase (EC 2.1.1.14). Genes: metE (D0Z67_28495, A0A4P6U5J0)
  5-methyltetrahydropteroyltri-L-glutamate + L-homocysteine = tetrahydropteroyltri-L-glutamate + L-methionine [RHEA:21196]

Sub-pathway: L-methionine from L-homocysteine (MetH route)
Step 1 of 1: methionine synthase (EC 2.1.1.13). Genes: metH (D0Z67_05215, A0A4P6TTA0)
  (6S)-5-methyl-5,6,7,8-tetrahydrofolate + L-homocysteine = (6S)-5,6,7,8-tetrahydrofolate + L-methionine [RHEA:11172]

Sub-pathway: O-acetyl-L-homoserine from L-homoserine
Step 1 of 1: homoserine O-acetyltransferase (EC 2.3.1.31). Genes: metXA (D0Z67_25730, A0A4P6U225)
  L-homoserine + acetyl-CoA = O-acetyl-L-homoserine + CoA [RHEA:13701]
